One subsystem of Gut microbiome atlas model msp_0162, a genome-scale metabolic model of unclassified Blautia (metagenomic species pangenome msp_0162): 5 reactions.
The model file names no subsystems; reactions are grouped by the subsystem or pathway that their identifiers have in BiGG, VMH, KEGG or MetaCyc, so a group may be only a fragment of its pathway.

1. D-Ribulose 1,5-bisphosphate carboxy-lyase (dimerizing), EC 4.1.1.39
   H2O + CO2 + D-Ribulose 1,5-bisphosphate → 2 H+ + 2 3-Phosphoglycerate  (cytosol)

2. D-Fructose-6-phosphate D-erythrose-4-phosphate-lyase, EC 4.1.2.9, 4.1.2.22
   Phosphate + H+ + D-fructose-6-phosphate → H2O + Acetylphosphate + D-Erythrose4-phosphate  (cytosol)

3. D-Fructose 6-phosphate:D-glyceraldehyde-3-phosphate glycolaldehyde, EC 2.2.1.1
   D-fructose-6-phosphate + Glyceraldehyde3-phosphate ⇌ D-Xylulose5-phosphate + D-Erythrose4-phosphate  (cytosol)

4. Sedoheptulose 1,7-bisphosphate D-glyceraldehyde-3-phosphate-lyase, EC 4.1.2.13
   Sedoheptulose 1,7-bisphosphate ⇌ Glycerone-phosphate + D-Erythrose4-phosphate  (cytosol)

5. ATP:sedoheptulose 7-phosphate, EC 2.7.1.14
   ATP + Volemulose → ADP + Sedoheptulose7-phosphate  (cytosol)

Subsystem: Carbon fixation in photosynthetic organisms